pyruvate fermentation to ethanol II

Organism: Quercus lobata
Source: ValleyoakCyc enzyme list, placed on PMN pathways by enzyme name (computationally predicted pathway/genome database)

Reaction steps:
1. H+ + pyruvate => acetaldehyde + CO2 (EC 4.1.1.1; RXN-6161)
   enzyme: pyruvate decarboxylase, encoded by QL05P044885, QL08P015874
2. acetaldehyde + NADH + H+ <=> ethanol + NAD+ (EC 1.1.1.1; ALCOHOL-DEHYDROG-RXN)
   enzyme: alcohol dehydrogenase, encoded by QL04P005352, QL06P029127, QL06P029148, QL07P025373, QL07P025427, QL08P055124, QL09P020865, QL09P020916, QL02P013635, QL02P013642, QL02P013669, QL02P013697, QL09P044419, QL09P045000, QL09P045080, QL02P025396, QL02P025407, QL02P025418, QL02P025444, QL02P027515, QL02P070962, QL11P027189, QL11P027207, QL11P027283, QL12P037522, QL12P037531, QL12P037537
   enzyme: ethanol dehydrogenase, encoded by QL09P004047

Genes (30): QL05P044885, QL08P015874, QL04P005352, QL06P029127, QL06P029148, QL07P025373, QL07P025427, QL08P055124, QL09P004047, QL09P020865, QL09P020916, QL02P013635, QL02P013642, QL02P013669, QL02P013697, QL09P044419, QL09P045000, QL09P045080, QL02P025396, QL02P025407, QL02P025418, QL02P025444, QL02P027515, QL02P070962, QL11P027189, QL11P027207, QL11P027283, QL12P037522, QL12P037531, QL12P037537

Identifier: PWY-5486
Synonyms: pyruvic acid fermentation to ethanol II
Pathway class: Pyruvate Fermentation to Ethanol
Linked pathways: pyruvate -> chitin deacetylation
Evidence in the reference record: computational

Summary (from the reference record of this pathway):
Plants need to be able to survive under low oxygen conditions, for example, during flooding. In order to be able to maintain glycolysis under these conditions, they need to regenerate NAD+ through fermentation. There is evidence for the presence of the two enzymes required for the conversion of pyruvate to ethanol via an acetaldehyde intermediate in Arabidopsis [PMID 12857811]. In general, this is a common natural pathway that is also used for the generation of alcoholic beverages and breads. The enzyme pyruvate decarboxylase (PDC) catalyzes the key step of this pathway. This enzyme is common in higher plants and fungi, but is rare in prokaryotes, and completely absent in animals[PMID 9655927]. The only prokaryotes in which PDC activity has been confirmed (as of 2007) are Zymomonas mobilis, Sarcina ventriculi, Clostridium botulinum, Acetobacter species and Erwinia amylovora. While the pathway in mostly known for its occurence in yeast, it is also common in higher plants upon conditions of oxygen deprivation caused by flooding (see sucrose degradation II (sucrose synthase)). General Background This pathway describes a fermentation of pyruvate to ethanol, a common natural pathway that is also used for the generation of alcoholic beverages and breads. The enzyme ENZRXN-12106 (PDC) catalyzes the key step of this pathway. This enzyme is common in higher plants and fungi, but is rare in prokaryotes, and completely absent in animals [PMID 9655927]. The only prokaryotes in which PDC activity has been confirmed (as of 2007) are Zymomonas mobilis, Clostridium ventriculi, Clostridium botulinum, Acetobacter species and Erwinia amylovora. While the pathway in mostly known for its occurence in yeast, it is also common in higher plants upon conditions of oxygen deprivation caused by flooding (see sucrose degradation II (sucrose synthase)).
